Organism: Beta vulgaris subsp. vulgaris
Source: MapMan bin assignment (MapMan store resource 534)

Genes assigned to this bin (1):
- bv2_035500_rayf

MapMan bin: Cytoskeleton organisation > actin and tubulin folding > post-CCT Tubulin folding pathway > TFC tubulin folding cofactors > cofactor (TFC-A)
Identifier: 20.3.3.1.1
Parent bin: Cytoskeleton organisation > actin and tubulin folding > post-CCT Tubulin folding pathway > TFC tubulin folding cofactors
